Pathway: Sulfoquinovose metabolism - Ancylobacter novellus
KEGG pathway sno00566
Organism: Ancylobacter novellus (Prokaryotes > Bacteria > Alphaproteobacteria > Ancylobacter)
Derived from the reference map by orthology, which does not show that the pathway is active here.

Reactions
- Links (R)-2,3-Dihydroxypropane-1-sulfonate and (2R)-3-Sulfolactate. (R)-2,3-Dihydroxypropane-1-sulfonate + 2 NAD+ + H2O <=> (2R)-3-Sulfolactate + 2 NADH + 2 H+ (R09545, EC 1.1.1.308). Catalysed by sulfopropanediol 3-dehydrogenase: Snov_2959.
- (2R)-3-Sulfolactate <=> 3-Sulfopyruvate. (2R)-3-Sulfolactate + NAD+ <=> 3-Sulfopyruvate + NADH + H+ (R07136, EC 1.1.1.37). Catalysed by malate dehydrogenase: Snov_3299.
